Lysine metabolism in Caldimonas manganoxidans ATCC BAA 369
Subsystem of EMBL GEMs Caldimonas manganoxidans ATCC BAA 369, a genome-scale metabolic model of Caldimonas manganoxidans ATCC BAA 369. It holds 12 reactions and 4 genes.
The model file names no subsystems; reactions are grouped by the subsystem or pathway that their identifiers have in BiGG, VMH, KEGG or MetaCyc, so a group may be only a fragment of its pathway.

1. 2 aminoadipate transaminase (AATA), EC 2.6.1.39
   L-Glutamate + 2 Oxoadipate ⇌ 2-Oxoglutarate + L 2 Aminoadipate  (cytosol)

2. D Lysine2 oxoglutarate aminotransferase (DLYSOXGAT)
   2-Oxoglutarate + D-Lysine ⇌ D-Glutamate + 6-Amino-2-oxohexanoate  (cytosol)
   Genes: WP_019561654.1

3. PPD2CSPp spontaneous cyclization reaction (AOXHEXCYCL)
   6-Amino-2-oxohexanoate ⇌ H2O + Delta1-Piperideine-2-carboxylate  (cytosol)

4. L PipecolateNADP 2 oxidoreductase (1PPDCRc), EC 1.5.1.21
   H+ + NADPH + Delta1-Piperideine-2-carboxylate → NADP+ + L-Pipecolate  (cytosol)

5. L Pipecolateoxygen 1 6 oxidoreductase (LPCOXc), EC 1.5.3.7
   O2 + L-Pipecolate → H+ + Hydrogen peroxide + 2,3,4,5-Tetrahydropyridine-2-carboxylate  (cytosol)

6. AAPSAS (AADSACYCL), EC 1.2.1.31, 1.4.1.18
   H+ + H2O + 2,3,4,5-Tetrahydropyridine-2-carboxylate ⇌ L 2 Aminoadipate 6 semialdehyde  (cytosol)

7. L-aminoadipate-semialdehyde dehydrogenase (NADH) (AASAD3), EC 1.2.1.31
   H2O + NAD+ + L 2 Aminoadipate 6 semialdehyde → 2 H+ + NADH + L 2 Aminoadipate  (cytosol)

8. D Lysinepyruvate aminotransferase (DLYSPYRAT)
   Pyruvate + D-Lysine ⇌ D-Alanine + 6-Amino-2-oxohexanoate  (cytosol)
   Genes: WP_019561654.1

9. Lysine racemase (LYSRC), EC 5.1.1.9
   L-Lysine ⇌ D-Lysine  (cytosol)

10. 2 Oxoadipatelipoamde 2 oxidoreductase decarboxylating and acceptor succinylating (OXOADLR), EC 1.2.4.2
   H+ + 2 Oxoadipate + Lipoamide → CO2 + S-Glutaryldihydrolipoamide  (cytosol)
   Genes: WP_019560261.1

11. Glutaryl CoAdihydrolipoamide S succinyltransferase (GLCOASYNT), EC 2.3.1.61
   CoA + S-Glutaryldihydrolipoamide → Dihydrolipoamide + Glutaryl-CoA  (cytosol)
   Genes: WP_019560262.1

12. Glutaryl-CoA dehydrogenase (citosol) (GLUTCOADHc), EC 1.3.99.7
   FAD + H+ + Glutaryl-CoA → Crotonoyl-CoA + CO2 + FADH2  (cytosol)
   Genes: WP_019562172.1

Genes: WP_019561654.1, WP_019560262.1, WP_019562172.1, WP_019560261.1